IMP biosynthesis via de novo pathway in Pseudomonas multiresinivorans

Class: Purine metabolism. Proteins placed by automatic annotation (unreviewed entries).

Sub-pathway: IMP from 5-formamido-1-(5-phospho-D-ribosyl)imidazole-4-carboxamide
Step 1 of 1: IMP cyclohydrolase (EC 3.5.4.10); phosphoribosylaminoimidazolecarboxamide formyltransferase (EC 2.1.2.3). Genes: purH (G4G71_06370, A0A7Z3BIJ3)
  IMP + H2O = 5-formamido-1-(5-phospho-D-ribosyl)imidazole-4-carboxamide [RHEA:18445]
  (6R)-10-formyltetrahydrofolate + 5-amino-1-(5-phospho-beta-D-ribosyl)imidazole-4-carboxamide = 5-formamido-1-(5-phospho-D-ribosyl)imidazole-4-carboxamide + (6S)-5,6,7,8-tetrahydrofolate [RHEA:22192]

Sub-pathway: N(1)-(5-phospho-D-ribosyl)glycinamide from 5-phospho-alpha-D-ribose 1-diphosphate
Step 1 of 2: amidophosphoribosyltransferase (EC 2.4.2.14). Genes: purF (G4G71_20690, A0A7Z3GRI9)
  5-phospho-beta-D-ribosylamine + L-glutamate + diphosphate = 5-phospho-alpha-D-ribose 1-diphosphate + L-glutamine + H2O [RHEA:14905]
Step 2 of 2: phosphoribosylamine--glycine ligase (EC 6.3.4.13). Genes: purD (G4G71_06365, A0A7Z3BIJ1)
  5-phospho-beta-D-ribosylamine + glycine + ATP = N(1)-(5-phospho-beta-D-ribosyl)glycinamide + ADP + phosphate + H(+) [RHEA:17453]

Sub-pathway: N(2)-formyl-N(1)-(5-phospho-D-ribosyl)glycinamide from N(1)-(5-phospho-D-ribosyl)glycinamide (10-formyl THF route)
Step 1 of 1: phosphoribosylglycinamide formyltransferase 1 (EC 2.1.2.2). Genes: purN (G4G71_10120, A0A7Z3BK10)
  N(1)-(5-phospho-beta-D-ribosyl)glycinamide + (6R)-10-formyltetrahydrofolate = N(2)-formyl-N(1)-(5-phospho-beta-D-ribosyl)glycinamide + (6S)-5,6,7,8-tetrahydrofolate + H(+) [RHEA:15053]

Sub-pathway: N(2)-formyl-N(1)-(5-phospho-D-ribosyl)glycinamide from N(1)-(5-phospho-D-ribosyl)glycinamide (formate route)
Step 1 of 1: phosphoribosylglycinamide formyltransferase 2 (EC 6.3.1.21). Genes: purT (G4G71_09610, A0A7Z3BKK6)
  N(1)-(5-phospho-beta-D-ribosyl)glycinamide + formate + ATP = N(2)-formyl-N(1)-(5-phospho-beta-D-ribosyl)glycinamide + ADP + phosphate + H(+) [RHEA:24829]

Sub-pathway: 5-amino-1-(5-phospho-D-ribosyl)imidazole from N(2)-formyl-N(1)-(5-phospho-D-ribosyl)glycinamide
Step 1 of 2: phosphoribosylformylglycinamidine synthase (EC 6.3.5.3). Genes: purL (G4G71_09565, A0A7Z3BJU1)
  N(2)-formyl-N(1)-(5-phospho-beta-D-ribosyl)glycinamide + L-glutamine + ATP + H2O = 2-formamido-N(1)-(5-O-phospho-beta-D-ribosyl)acetamidine + L-glutamate + ADP + phosphate + H(+) [RHEA:17129]
Step 2 of 2: phosphoribosylformylglycinamidine cyclo-ligase (EC 6.3.3.1). Genes: purM (G4G71_10125, A0A7Z3BK16)
  2-formamido-N(1)-(5-O-phospho-beta-D-ribosyl)acetamidine + ATP = 5-amino-1-(5-phospho-beta-D-ribosyl)imidazole + ADP + phosphate + H(+) [RHEA:23032]

Sub-pathway: 5-amino-1-(5-phospho-D-ribosyl)imidazole-4-carboxylate from 5-amino-1-(5-phospho-D-ribosyl)imidazole (N5-CAIR route)
Step 1 of 2: 5-(carboxyamino)imidazole ribonucleotide synthase (EC 6.3.4.18). Genes: purK (G4G71_03660, A0A7Z3GNR4)
  5-amino-1-(5-phospho-beta-D-ribosyl)imidazole + hydrogencarbonate + ATP = 5-carboxyamino-1-(5-phospho-D-ribosyl)imidazole + ADP + phosphate + 2 H(+) [RHEA:19317]
Step 2 of 2: 5-(carboxyamino)imidazole ribonucleotide mutase (EC 5.4.99.18). Genes: purE (G4G71_03655, A0A7Z3GNI1)
  5-carboxyamino-1-(5-phospho-D-ribosyl)imidazole + H(+) = 5-amino-1-(5-phospho-D-ribosyl)imidazole-4-carboxylate [RHEA:13193]

Sub-pathway: 5-amino-1-(5-phospho-D-ribosyl)imidazole-4-carboxamide from 5-amino-1-(5-phospho-D-ribosyl)imidazole-4-carboxylate
Step 1 of 2: phosphoribosylaminoimidazolesuccinocarboxamide synthase (EC 6.3.2.6). Genes: purC (G4G71_10380, A0A7Z3GPN9)
  5-amino-1-(5-phospho-D-ribosyl)imidazole-4-carboxylate + L-aspartate + ATP = (2S)-2-[5-amino-1-(5-phospho-beta-D-ribosyl)imidazole-4-carboxamido]succinate + ADP + phosphate + 2 H(+) [RHEA:22628]
Step 2 of 2: adenylosuccinate lyase (EC 4.3.2.2). Genes: purB (G4G71_14350, A0A7Z3GQU9)
  N(6)-(1,2-dicarboxyethyl)-AMP = fumarate + AMP [RHEA:16853]
  (2S)-2-[5-amino-1-(5-phospho-beta-D-ribosyl)imidazole-4-carboxamido]succinate = 5-amino-1-(5-phospho-beta-D-ribosyl)imidazole-4-carboxamide + fumarate [RHEA:23920]

Sub-pathway: formate from 10-formyl-5,6,7,8-tetrahydrofolate
Step 1 of 1: formyltetrahydrofolate deformylase (EC 3.5.1.10). Genes: purU (G4G71_08295, A0A7Z3BJD4), purU (G4G71_03515, A0A7Z3GNM0)
  (6R)-10-formyltetrahydrofolate + H2O = (6S)-5,6,7,8-tetrahydrofolate + formate + H(+) [RHEA:19833]
